Calvin cycle in Gluconobacter aidae

Class: Carbohydrate biosynthesis. Proteins placed by automatic annotation (unreviewed entries).

Member: fructose-bisphosphate aldolase (EC 4.1.2.13). Genes: fbaA (GFJ39_02380, A0A7X1SQF2)
  beta-D-fructose 1,6-bisphosphate = D-glyceraldehyde 3-phosphate + dihydroxyacetone phosphate [RHEA:14729]
